Organism: Profundibacter amoris. Proteins placed by automatic annotation (unreviewed entries).

Sub-pathway: heme A from heme O
Step 1 of 1: heme a synthase (EC 1.17.99.9). Genes: ctaA (BAR1_08390, A0A347UGH1)
  Fe(II)-heme o + 2 A + H2O = Fe(II)-heme a + 2 AH2 [RHEA:63388]

Pathway: heme A biosynthesis (porphyrin-containing compound metabolism) in Profundibacter amoris.
